RNA biosynthesis > RNA polymerase II-dependent transcription > transcription initiation > TFIIe basal transcription factor heterodimer > subunit alpha
Calamus simplicifolius, MapMan bin assignment (PLAZA 5.0)

Identifier: 15.3.3.3.1
Parent bin: RNA biosynthesis > RNA polymerase II-dependent transcription > transcription initiation > TFIIe basal transcription factor heterodimer

Genes assigned to this bin (7):
CALSI_Maker00007963, CALSI_Maker00019658, CALSI_Maker00022328, CALSI_Maker00031867, CALSI_Maker00031934, CALSI_Maker00037376, CALSI_Maker00044212
